Pathway: Cell cycle - Dasypus novemcinctus (nine-banded armadillo)
KEGG pathway dnm04110
Organism: Dasypus novemcinctus (nine-banded armadillo) (Eukaryotes > Animals > Mammals > other Eutheria)
Derived from the reference map by orthology, which does not show that the pathway is active here.
Class: Cellular Processes > Cell growth and death

Mitotic cell cycle progression is accomplished through a reproducible sequence of events, DNA replication (S phase) and mitosis (M phase) separated temporally by gaps known as G1 and G2 phases. Cyclin-dependent kinases (CDKs) are key regulatory enzymes, each consisting of a catalytic CDK subunit and an activating cyclin subunit. CDKs regulate the cell's progression through the phases of the cell cycle by modulating the activity of key substrates. Downstream targets of CDKs include transcription factor E2F and its regulator Rb. Precise activation and inactivation of CDKs at specific points in the cell cycle are required for orderly cell division. Cyclin-CDK inhibitors (CKIs), such as p16Ink4a, p15Ink4b, p27Kip1, and p21Cip1, are involved in the negative regulation of CDK activities, thus providing a pathway through which the cell cycle is negatively regulated. Eukaryotic cells respond to DNA damage by activating signaling pathways that promote cell cycle arrest and DNA repair. In response to DNA damage, the checkpoint kinase ATM phosphorylates and activates Chk2, which in turn directly phosphorylates and activates p53 tumor suppressor protein. p53 and its transcriptional targets play an important role in both G1 and G2 checkpoints. ATR-Chk1-mediated protein degradation of Cdc25A protein phosphatase is also a mechanism conferring intra-S-phase checkpoint activation.

## Interactions and regulation (reference wiring, genes placed by orthology)
* Key: -> activation, -| inhibition, => induced expression, =| repressed expression, --- binding, -+- dissociation, ..> indirect effect, -/- lost interaction, ... state change.
* GSK3B -| CCND1/CCND2/CCND3 (phosphorylation)
* the complex of RBL1 + E2F4/E2F5 + TFDP1/TFDP2 =| MYC
* MYC -| ZBTB17
* ZBTB17 => CDKN2B
* CDKN2B -| the complex of CDK4/CDK6 + CCND1/CCND2/CCND3
* the complex of CDK4/CDK6 + CCND1/CCND2/CCND3 -| RBL1/RBL2; RB1 (phosphorylation)
* RBL1/RBL2 -+- the complex of TFDP1/TFDP2 + E2F4/E2F5
* RB1 -+- the complex of TFDP1/TFDP2 + E2F2/E2F3
* the complex of TFDP1/TFDP2 + E2F2/E2F3 => CCNE1/CCNE2
* the complex of SMAD4 + SMAD2/SMAD3 => CDKN2B; CDKN1A
* the complex of SMAD4 + SMAD2/SMAD3 =| MYC
* CDKN1A -| the complex of CDK4/CDK6 + CCND1/CCND2/CCND3; the complex of CDK2 + CCNE1/CCNE2; the complex of CDK2 + CCNA1/CCNA2
* the complex of CDK2 + CCNE1/CCNE2 -| CDKN1B; RB1 (phosphorylation)
* CDKN1B --- the complex of CDK4/CDK6 + CCND1/CCND2/CCND3
* CDKN1B -| the complex of CDK2 + CCNA1/CCNA2
* the complex of CDK2 + CCNA1/CCNA2 -| CDC6; RB1; E2F2/E2F3; FZR1 (phosphorylation)
* TGFB1/TGFB2/TGFB3 -> SMAD2/SMAD3 (indirect effect)
* the complex of SKP1 group (SKP1, CUL1, RBX1, 101437683 [SKP1]) + SKP2 -| CDKN1B; CDKN1A (ubiquitination)
* 101423556 [CDKN2A] -| MDM2
* MDM2 -| RB1; TP53
* TP53 => CDKN1A; GADD45A/GADD45G/GADD45B; SFN
* GADD45A/GADD45G/GADD45B -> PCNA
* GADD45A/GADD45G/GADD45B -| CCNB1/CCNB2
* PCNA -| the complex of CDK4/CDK6 + CCND1/CCND2/CCND3
* SFN -| CCNB1/CCNB2
* CREBBP/EP300 -> TP53
* PRKDC -> TP53 (phosphorylation)
* ATM/ATR -> TP53; CHEK1/CHEK2 (phosphorylation)
* CHEK1/CHEK2 -> TP53 (phosphorylation)
* CHEK1/CHEK2 -| CDC25A; CDC25B/CDC25C (phosphorylation)
* CDC25A -> CDK4/CDK6; CDK2; CDK1 (dephosphorylation)
* CDC25B/CDC25C -> CDK1 (dephosphorylation)
* TTK -> MAD1L1 (phosphorylation)
* MAD1L1 -> MAD2L1/MAD2L2/101418742 [MAD2]
* 101423556 [CDKN2A] -| the complex of CDK4/CDK6 + CCND1/CCND2/CCND3
* CDKN2C -| the complex of CDK4/CDK6 + CCND1/CCND2/CCND3
* CDKN2D -| the complex of CDK4/CDK6 + CCND1/CCND2/CCND3
* BUB1 --- BUB3
* YWHAQ group (YWHAQ, YWHAB, YWHAZ, YWHAE, YWHAH, YWHAG, 101442624 [YWHAB_Q_Z]) --- CDC25B/CDC25C
* the complex of BUB1B + MAD2L1/MAD2L2/101418742 [MAD2] + BUB3 -| ANAPC1 group (ANAPC1, ANAPC2, CDC27, ANAPC4, ANAPC5, CDC16, ANAPC7, CDC23, ANAPC10, CDC26, ANAPC13, ANAPC15, ANAPC16)
* the complex of CDC20 + ANAPC1 group -| PTTG1/101438974 [PTTG] (ubiquitination)
* the complex of CDC20 + ANAPC1 group -> the complex of FZR1 + ANAPC1 group (indirect effect)
* PTTG1/101438974 [PTTG] -| ESPL1
* ESPL1 -| the complex of SMC3 + STAG1/STAG2 + RAD21 + SMC1B/SMC1A
* the complex of FZR1 + ANAPC1 group -| PLK1 (ubiquitination)
* PLK1 -> CDC25B/CDC25C (phosphorylation)
* PLK1 -| PKMYT1 (phosphorylation)
* PKMYT1 -| CDK1 (phosphorylation)
* the complex of CDK7 + CCNH -> CDK1; CDK2 (phosphorylation)
* the complex of CDK1 + CCNA1/CCNA2 phosphorylates RB1
* the complex of CDK1 + CCNB1/CCNB2 -> PLK1 (phosphorylation)
* the complex of SKP1 group + SKP2 -| the complex of CDK2 + CCNE1/CCNE2 (ubiquitination)
* ABL1 --- RB1
* HDAC1/HDAC2 --- RB1
* WEE1/WEE2 -| CDK1 (phosphorylation)
* the complex of FBXO5 + ANAPC1 group -| FZR1
* CDC14B/CDC14A -> the complex of FZR1 + ANAPC1 group (dephosphorylation)
* TP53 =| CDKN1A
* CDKN1A -| FBXO5 (indirect effect)

## Genes
* PPP2R1A (101410694): LOW QUALITY PROTEIN: serine/threonine-protein phosphatase 2A 65 kDa regulatory subunit A alpha isoform [K03456]
* PPP2CA (101411009): serine/threonine-protein phosphatase 2A catalytic subunit alpha isoform [K04382; EC 3.1.3.16]
* CDC7 (101411123): cell division cycle 7-related protein kinase isoform X1 [K02214; EC 2.7.11.1]
* CCNE1 (101411174): G1/S-specific cyclin-E1 [K06626]
* MYC (101411312): myc proto-oncogene protein isoform X1 [K04377]
* PPP2R5E (101411471): serine/threonine-protein phosphatase 2A 56 kDa regulatory subunit epsilon isoform [K11584]
* ORC5 (101411623): origin recognition complex subunit 5 [K02607]
* YWHAH (101411769): 14-3-3 protein eta [K16198]
* CDC26 (101411867): anaphase-promoting complex subunit CDC26 isoform X3 [K03359]
* SKP1 (101411899): S-phase kinase-associated protein 1 [K03094]
* ESCO2 (101411988): LOW QUALITY PROTEIN: N-acetyltransferase ESCO2 [K11268; EC 2.3.1.-]
* SMC3 (101412025): LOW QUALITY PROTEIN: structural maintenance of chromosomes protein 3 [K06669]
* TFDP1 (101412267): transcription factor Dp-1 [K04683]
* CDC25C (101412555): M-phase inducer phosphatase 3 [K05867; EC 3.1.3.48]
* FZR1 (101412803): fizzy-related protein homolog [K03364]
* PPP2R1B (101413382): serine/threonine-protein phosphatase 2A 65 kDa regulatory subunit A beta isoform isoform X4 [K03456]
* CDC23 (101413410): cell division cycle protein 23 homolog [K03355]
* CCNB2 (101413586): G2/mitotic-specific cyclin-B2 [K21770]
* KNL1 (101413602): LOW QUALITY PROTEIN: kinetochore scaffold 1 [K11542]
* CDK2 (101413678): cyclin-dependent kinase 2 [K02206; EC 2.7.11.22]
* CDK1 (101414222): cyclin-dependent kinase 1 [K02087; EC 2.7.11.22, 2.7.11.23]
* E2F2 (101414715): transcription factor E2F2 isoform X1 [K09389]
* CUL1 (101415205): LOW QUALITY PROTEIN: cullin-1 [K03347]
* NDC80 (101415802): kinetochore protein NDC80 homolog [K11547]
* TP53 (101416069): cellular tumor antigen p53 [K04451]
* TICRR (101416229): treslin [K26117]
* CDK4 (101416305): cyclin-dependent kinase 4 [K02089; EC 2.7.11.22]
* ANAPC15 (101416412): anaphase-promoting complex subunit 15 isoform X1 [K25228]
* MCM4 (101416795): LOW QUALITY PROTEIN: DNA replication licensing factor MCM4 [K02212; EC 5.6.2.3]
* GSK3B (101417330): glycogen synthase kinase-3 beta isoform X1 [K03083; EC 2.7.11.26]
* ATM (101418100): serine-protein kinase ATM [K04728; EC 2.7.11.1]
* ORC3 (101418104): origin recognition complex subunit 3 [K02605]
* 101418416: LOW QUALITY PROTEIN: N-acetyltransferase ESCO2-like [K11268; EC 2.3.1.-]
* ANAPC7 (101418436): LOW QUALITY PROTEIN: anaphase-promoting complex subunit 7 [K03354]
* CDKN2C (101418445): cyclin-dependent kinase 4 inhibitor C [K06622]
* STAG1 (101418452): cohesin subunit SA-1 [K06671]
* MDM2 (101418463): E3 ubiquitin-protein ligase Mdm2 isoform X1 [K06643; EC 2.3.2.27]
* 101418742: mitotic spindle assembly checkpoint protein MAD2A-like [K02537]
* GADD45A (101418819): growth arrest and DNA damage-inducible protein GADD45 alpha [K04402]
* MAD1L1 (101419119): mitotic spindle assembly checkpoint protein MAD1 isoform X1 [K06679]
* YWHAQ (101419182): 14-3-3 protein theta [K16197]
* CREBBP (101419186): LOW QUALITY PROTEIN: CREB-binding protein [K04498; EC 2.3.1.48]
* YWHAB (101419231): 14-3-3 protein beta/alpha [K16197]
* DDX11 (101419351): ATP-dependent DNA helicase DDX11 isoform X2 [K11273; EC 5.6.2.7]
* ANAPC16 (101419876): anaphase-promoting complex subunit 16 [K25229]
* MCM5 (101419897): DNA replication licensing factor MCM5 [K02209; EC 5.6.2.3]
* DBF4 (101420088): protein DBF4 homolog A isoform X1 [K06629]
* MCM3 (101420243): DNA replication licensing factor MCM3 isoform X1 [K02541; EC 5.6.2.3]
* RBL1 (101420273): retinoblastoma-like protein 1 isoform X2 [K04681]
* SMC1B (101420312): structural maintenance of chromosomes protein 1B isoform X1 [K06636]
* PRKDC (101420469): DNA-dependent protein kinase catalytic subunit [K06642; EC 2.7.11.1]
* CCND1 (101420648): G1/S-specific cyclin-D1 [K04503]
* PLK1 (101421042): serine/threonine-protein kinase PLK1 [K06631; EC 2.7.11.21]
* WEE1 (101421775): wee1-like protein kinase isoform X1 [K06632; EC 2.7.11.1]
* E2F3 (101421795): transcription factor E2F3 [K06620]
* YWHAZ (101422125): 14-3-3 protein zeta/delta [K16197]
* E2F4 (101422574): transcription factor E2F4 isoform X1 [K04682]
* CDKN2B (101422825): cyclin-dependent kinase 4 inhibitor B [K04685]
* YWHAG (101423341): 14-3-3 protein gamma [K16198]
* RAD21 (101423546): double-strand-break repair protein rad21 homolog [K06670]
* 101423556: cyclin-dependent kinase inhibitor 2A [K06621]
* TTK (101423665): dual specificity protein kinase TTK [K08866; EC 2.7.12.1]
* CDC25A (101423936): M-phase inducer phosphatase 1 isoform X1 [K06645; EC 3.1.3.48]
* CDKN1A (101423941): cyclin-dependent kinase inhibitor 1 [K06625]
* CDKN2D (101424039): cyclin-dependent kinase 4 inhibitor D [K06623]
* CDT1 (101424184): DNA replication factor Cdt1 [K10727]
* ATR (101424904): serine/threonine-protein kinase ATR isoform X1 [K06640; EC 2.7.11.1]
* CDKN1B (101424995): cyclin-dependent kinase inhibitor 1B [K06624]
* HDAC1 (101425169): histone deacetylase 1 [K06067; EC 3.5.1.98]
* YWHAE (101425731): 14-3-3 protein epsilon isoform X1 [K06630]
* ABL1 (101425834): tyrosine-protein kinase ABL1 isoform X1 [K06619; EC 2.7.10.2]
* PPP2R5D (101425904): serine/threonine-protein phosphatase 2A 56 kDa regulatory subunit delta isoform [K11584]
* TFDP2 (101426099): transcription factor Dp-2 isoform X3 [K09392]
* TRIP13 (101426219): pachytene checkpoint protein 2 homolog isoform X1 [K22399]
* NIPBL (101426599): nipped-B-like protein [K06672]
* MCM2 (101426707): DNA replication licensing factor MCM2 [K02540; EC 5.6.2.3]
* ZBTB17 (101427388): LOW QUALITY PROTEIN: zinc finger and BTB domain-containing protein 17 [K10500]
* WAPL (101427644): wings apart-like protein homolog isoform X1 [K25163]
* CCND3 (101427751): G1/S-specific cyclin-D3 isoform X1 [K10152]
* SGO1 (101427862): shugoshin 1 [K11580]
* SMAD4 (101427870): mothers against decapentaplegic homolog 4 [K04501]
* CDC45 (101428199): cell division control protein 45 homolog [K06628]
* CDC14B (101428404): dual specificity protein phosphatase CDC14B isoform X3 [K06639; EC 3.1.3.16, 3.1.3.48]
* SMAD2 (101429090): mothers against decapentaplegic homolog 2 [K04500]
* FBXO5 (101429105): F-box only protein 5 isoform X1 [K10292]
* CDC20 (101429422): cell division cycle protein 20 homolog [K03363]
* CDC16 (101429531): cell division cycle protein 16 homolog [K03353]
* AURKB (101429626): aurora kinase B [K11479; EC 2.7.11.1]
* CDK6 (101429916): cyclin-dependent kinase 6 [K02091; EC 2.7.11.22]
* BUB1B (101431286): mitotic checkpoint serine/threonine-protein kinase BUB1 beta [K06637; EC 2.7.11.1]
* HDAC2 (101431300): histone deacetylase 2 [K06067; EC 3.5.1.98]
* MAD2L2 (101431875): mitotic spindle assembly checkpoint protein MAD2B [K13728]
* WEE2 (101432095): wee1-like protein kinase 2 [K06632; EC 2.7.11.1]
* MAD2L1 (101433013): LOW QUALITY PROTEIN: mitotic spindle assembly checkpoint protein MAD2A [K02537]
* ANAPC10 (101433274): anaphase-promoting complex subunit 10 [K03357]
* CHEK2 (101433313): serine/threonine-protein kinase Chk2 [K06641; EC 2.7.11.1]
* PPP2CB (101433564): serine/threonine-protein phosphatase 2A catalytic subunit beta isoform [K04382; EC 3.1.3.16]
* PCNA (101433627): proliferating cell nuclear antigen [K04802]
* CDC6 (101433652): cell division control protein 6 homolog [K02213]
* ATRX (101433906): LOW QUALITY PROTEIN: transcriptional regulator ATRX [K10779]
* PTTG1 (101434076): securin [K06635]
* PPP2R5C (101434268): serine/threonine-protein phosphatase 2A 56 kDa regulatory subunit gamma isoform [K11584]
* TGFB3 (101434549): transforming growth factor beta-3 [K13377]
* STAG2 (101434625): cohesin subunit SA-2 isoform X1 [K06671]
* CCNA1 (101434680): cyclin-A1 [K06627]
* CDC14A (101434837): dual specificity protein phosphatase CDC14A isoform X2 [K06639; EC 3.1.3.16, 3.1.3.48]
* E2F5 (101434858): transcription factor E2F5 isoform X1 [K04682]
* SFN (101435754): 14-3-3 protein sigma [K06644]
* CDC25B (101437007): M-phase inducer phosphatase 2 [K05866; EC 3.1.3.48]
* ORC2 (101437265): origin recognition complex subunit 2 isoform X1 [K02604]
* BUB1 (101437282): mitotic checkpoint serine/threonine-protein kinase BUB1 isoform X1 [K02178; EC 2.7.11.1]
* CDC27 (101437302): cell division cycle protein 27 homolog isoform X1 [K03350]
* CCNB1 (101437315): G2/mitotic-specific cyclin-B1 [K05868]
* RBL2 (101437375): retinoblastoma-like protein 2 isoform X1 [K16332]
* PPP2R5B (101437422): serine/threonine-protein phosphatase 2A 56 kDa regulatory subunit beta isoform [K11584]
* ORC6 (101437428): origin recognition complex subunit 6 [K02608]
* 101437683: S-phase kinase-associated protein 1 [K03094]
* TGFB1 (101437737): transforming growth factor beta-1 [K13375]
* ORC4 (101437881): LOW QUALITY PROTEIN: origin recognition complex subunit 4 [K02606]
* MTBP (101438620): mdm2-binding protein [K26116]
* CDK7 (101438903): cyclin-dependent kinase 7 [K02202; EC 2.7.11.22, 2.7.11.23]
* 101438974: securin-like [K06635]
* GADD45G (101439228): growth arrest and DNA damage-inducible protein GADD45 gamma [K04402]
* ANAPC13 (101439717): anaphase-promoting complex subunit 13 [K12456]
* ESPL1 (101439768): LOW QUALITY PROTEIN: separin [K02365; EC 3.4.22.49]
* BUB3 (101439842): mitotic checkpoint protein BUB3 isoform X1 [K02180]
* SKP2 (101439951): S-phase kinase-associated protein 2 isoform X1 [K03875]
* PDS5B (101440377): sister chromatid cohesion protein PDS5 homolog B isoform X1 [K11267]
* MCM7 (101440414): DNA replication licensing factor MCM7 isoform X1 [K02210; EC 5.6.2.3]
* ESCO1 (101440649): N-acetyltransferase ESCO1 isoform X1 [K11268; EC 2.3.1.-]
* ANAPC2 (101440679): anaphase-promoting complex subunit 2 [K03349]
* PPP2R5A (101440765): serine/threonine-protein phosphatase 2A 56 kDa regulatory subunit alpha isoform [K11584]
* CCNE2 (101440851): G1/S-specific cyclin-E2 [K06626]
* ORC1 (101441014): origin recognition complex subunit 1 [K02603]
* MCM6 (101441195): DNA replication licensing factor MCM6 [K02542; EC 5.6.2.3]
* CHEK1 (101441252): serine/threonine-protein kinase Chk1 [K02216; EC 2.7.11.1]
* CDCA5 (101441461): sororin [K17390]
* RB1 (101441708): LOW QUALITY PROTEIN: retinoblastoma-associated protein [K06618]
* SMC1A (101442203): structural maintenance of chromosomes protein 1A isoform X1 [K06636]
* 101442624: 14-3-3 protein beta/alpha [K16197]
* EP300 (101443141): LOW QUALITY PROTEIN: histone acetyltransferase p300 [K04498; EC 2.3.1.48]
* MAD2L1BP (101443474): MAD2L1-binding protein [K26093]
* CCND2 (101443494): G1/S-specific cyclin-D2 [K10151]
* RBX1 (101444027): E3 ubiquitin-protein ligase RBX1 [K03868; EC 2.3.2.32]
* DBF4B (101444404): LOW QUALITY PROTEIN: protein DBF4 homolog B [K06629]
* ANAPC4 (101444584): anaphase-promoting complex subunit 4 [K03351]
* TGFB2 (101444912): transforming growth factor beta-2 isoform X1 [K13376]
* ANAPC1 (101445592): anaphase-promoting complex subunit 1 [K03348]
* PKMYT1 (101445754): membrane-associated tyrosine- and threonine-specific cdc2-inhibitory kinase [K06633; EC 2.7.11.1]
* CCNH (101446627): cyclin-H [K06634]
* HDAC8 (101446897): histone deacetylase 8 isoform X1 [K11405; EC 3.5.1.98]
* SMAD3 (101447050): mothers against decapentaplegic homolog 3 isoform X2 [K23605]
* GADD45B (101447415): growth arrest and DNA damage-inducible protein GADD45 beta [K04402]
* ANAPC5 (101447966): anaphase-promoting complex subunit 5 isoform X1 [K03352]
* CCNA2 (105744121): cyclin-A2 [K06627]

## Related pathways
* DNA replication; MAPK signaling pathway; Ubiquitin mediated proteolysis; Apoptosis
